Protein homeostasis > ubiquitin-proteasome system > ubiquitin-fold protein conjugation > Cullin-based ubiquitylation complexes > CUL4-DDB1 E3 ubiquitin ligase complexes > substrate adaptor activities > substrate adaptor (ABD1)
Solanum lycopersicum, MapMan bin assignment (PLAZA 5.0)

Identifier: 19.2.2.8.3.4.2
Parent bin: Protein homeostasis > ubiquitin-proteasome system > ubiquitin-fold protein conjugation > Cullin-based ubiquitylation complexes > CUL4-DDB1 E3 ubiquitin ligase complexes > substrate adaptor activities

Genes assigned to this bin (2):
- LOC101247968 (uncharacterized LOC101247968)
- Solyc11g072540.3
